Arginine biosynthesis - Mycobacterium heckeshornense
KEGG pathway mhek00220
Organism: Mycobacterium heckeshornense (Prokaryotes > Bacteria > Actinomycetota > Mycobacterium)
Projected from a reference pathway through KEGG orthologs, so not all of it need apply to this organism.
Class: Metabolism > Amino acid metabolism

## Ornithine biosynthesis, glutamate => ornithine (module M00028, complete in this genome)
1. L-Glutamate => N-Acetyl-L-glutamate. Acetyl-CoA + L-Glutamate <=> CoA + N-Acetyl-L-glutamate (R00259, EC 2.3.1.1). Catalysed by amino-acid N-acetyltransferase: argA (JMUB5695_03168); glutamate N-acetyltransferase / amino-acid N-acetyltransferase: argJ (JMUB5695_02647); N-acetylglutamate synthase: JMUB5695_04262.
2. N-Acetyl-L-glutamate => N-Acetyl-L-glutamate 5-phosphate. ATP + N-Acetyl-L-glutamate <=> ADP + N-Acetyl-L-glutamate 5-phosphate (R02649, EC 2.7.2.8). Catalysed by acetylglutamate kinase: argB (JMUB5695_02646).
3. N-Acetyl-L-glutamate 5-phosphate => N-Acetyl-L-glutamate 5-semialdehyde. N-Acetyl-L-glutamate 5-semialdehyde + Orthophosphate + NADP+ <=> N-Acetyl-L-glutamate 5-phosphate + NADPH + H+ (R03443, EC 1.2.1.38). Catalysed by N-acetyl-gamma-glutamyl-phosphate reductase: argC (JMUB5695_02648).
4. N-Acetyl-L-glutamate 5-semialdehyde => N-Acetylornithine. N-Acetylornithine + 2-Oxoglutarate <=> N-Acetyl-L-glutamate 5-semialdehyde + L-Glutamate (R02283, EC 2.6.1.11). Catalysed by acetylornithine/N-succinyldiaminopimelate aminotransferase: argD (JMUB5695_02645).
5. N-Acetylornithine <=> L-Ornithine. N-Acetylornithine + L-Glutamate <=> L-Ornithine + N-Acetyl-L-glutamate (R02282, EC 2.3.1.35). Catalysed by glutamate N-acetyltransferase / amino-acid N-acetyltransferase: argJ.

## Arginine biosynthesis, ornithine => arginine (module M00844, complete in this genome)
1. Carbamoyl phosphate + L-Ornithine => L-Citrulline. Carbamoyl phosphate + L-Ornithine <=> Orthophosphate + L-Citrulline (R01398, EC 2.1.3.3). Catalysed by ornithine carbamoyltransferase: argF (JMUB5695_02644).
2. L-Citrulline + L-Aspartate => N-(L-Arginino)succinate. ATP + L-Citrulline + L-Aspartate <=> AMP + Diphosphate + N-(L-Arginino)succinate (R01954, EC 6.3.4.5). Catalysed by argininosuccinate synthase: argG (JMUB5695_02642).
3. N-(L-Arginino)succinate => L-Arginine + Fumarate. N-(L-Arginino)succinate <=> Fumarate + L-Arginine (R01086, EC 4.3.2.1). Catalysed by argininosuccinate lyase: argH (JMUB5695_02641).

## Ornithine-ammonia cycle (module M00978, partly present)
1. Ammonia => L-Glutamine. ATP + L-Glutamate + Ammonia <=> ADP + Orthophosphate + L-Glutamine (R00253, EC 6.3.1.2). Catalysed by glutamine synthetase: glnA2 (JMUB5695_02117), glnA1 (JMUB5695_02128), glnA3 (JMUB5695_02424).
2. L-Glutamine => Carbamoyl phosphate. 2 ATP + L-Glutamine + HCO3- + H2O <=> 2 ADP + Orthophosphate + L-Glutamate + Carbamoyl phosphate (R00575, EC 6.3.5.5). Catalysed by carbamoyl-phosphate synthase large subunit: carB (JMUB5695_02883); carbamoyl-phosphate synthase small subunit: carA (JMUB5695_02884).
3. Carbamoyl phosphate => L-Citrulline. Reaction R01398 (argF), as in step 1 of module M00844.
4. L-Citrulline => N-(L-Arginino)succinate. Reaction R01954 (argG), as in step 2 of module M00844.
5. N-(L-Arginino)succinate => L-Arginine. Reaction R01086 (argH), as in step 3 of module M00844.
6. L-Arginine => CO2 + Ammonia. Reaction R13308. No gene is listed for this step.

## Further reactions
- L-Glutamate <=> Ammonia. L-Glutamate + NAD+ + H2O <=> 2-Oxoglutarate + Ammonia + NADH + H+ (R00243, EC 1.4.1.2). Catalysed by glutamate dehydrogenase: gdh (JMUB5695_01873).
- L-Arginine <=> L-Citrulline. L-Arginine + H2O <=> L-Citrulline + Ammonia (R00552, EC 3.5.3.6). Catalysed by arginine deiminase: arcA (JMUB5695_01227).
- L-Glutamine => Ammonia. L-Glutamine + H2O <=> L-Glutamate + Ammonia (R00256, EC 3.5.1.2, 6.3.5.5). Catalysed by carbamoyl-phosphate synthase large subunit: carB; carbamoyl-phosphate synthase small subunit: carA; phosphoribosylformylglycinamidine synthase subunit PurQ / glutaminase: purQ (JMUB5695_00632).
- 2-Oxoglutarate => L-Glutamate. L-Alanine + 2-Oxoglutarate <=> Pyruvate + L-Glutamate (R00258, EC 2.6.1.2). Catalysed by alanine-synthesizing transaminase: aspC (JMUB5695_04365).

## Modules complete in this genome
- Ornithine biosynthesis, glutamate => ornithine (M00028)
- Arginine biosynthesis, ornithine => arginine (M00844)
